# Lipid metabolism > lipid droplet-associated activities > dehydrogenase (STEROLEOSIN/SLO/HSD)

Organism: Saccharum spontaneum
Source: MapMan bin assignment (PLAZA 5.0)

Genes assigned to this bin (22):
Sspon.06G0014350-1T, Sspon.04G0032870-1C, Sspon.05G0012720-2B, Sspon.01G0022290-2B, Sspon.05G0012710-1A, Sspon.02G0002410-2B, Sspon.05G0033420-1C, Sspon.06G0014350-3D, Sspon.01G0022290-1A, Sspon.02G0002410-1A, Sspon.05G0012720-3D, Sspon.02G0002400-1P, Sspon.02G0002400-1A, Sspon.04G0032870-2D, Sspon.02G0002400-2C, Sspon.01G0022290-3C, Sspon.01G0032420-2D, Sspon.01G0032420-1A, Sspon.05G0012720-1A, Sspon.06G0014350-2B, Sspon.06G0014350-1A, Sspon.05G0012710-2B

Identifier: 5.9.4
Parent bin: Lipid metabolism > lipid droplet-associated activities
